EMBL GEMs Aureimonas ureilytica NS365: genome-scale metabolic model of Aureimonas ureilytica NS365
Built automatically with CarveMe from the RefSeq genome (Machado et al. 2018, PMID 30192979).

The model has 1876 reactions, 1328 metabolites and 999 genes. Metabolites by compartment: cytosol 900, periplasm 234, extracellular space 194.
The model file names no subsystems; reactions are grouped by the subsystem or pathway that their identifiers have in BiGG, VMH, KEGG or MetaCyc, so a group may be only a fragment of its pathway.

Subsystems (reactions, genes):
- Exchange and demand reactions: 194, 0
- Transport, Inner Membrane: 162, 130
- Glycerophospholipid metabolism: 145, 19
- Cofactor and Prosthetic Group Biosynthesis: 130, 113
- Cell Envelope Biosynthesis: 124, 53
- Alternate Carbon Metabolism: 117, 112
- Transport, Outer Membrane Porin: 102, 4
- Nucleotide Salvage Pathway: 90, 61
- Transport: 76, 96
- Membrane Lipid Metabolism: 56, 28
- Inorganic Ion Transport and Metabolism: 40, 37
- Murein Recycling: 30, 25
- Arginine and proline metabolism: 30, 34
- Transport, extracellular: 25, 20
- Oxidative Phosphorylation: 25, 29
- Purine and Pyrimidine Biosynthesis: 23, 22
- Lipopolysaccharide Biosynthesis / Recycling: 21, 13
- Transport, Outer Membrane: 19, 6
- Glycolysis / Gluconeogenesis: 19, 29
- Tyrosine, Tryptophan, and Phenylalanine Metabolism: 19, 27
- Lysine metabolism: 16, 11
- Valine, leucine, and isoleucine metabolism: 16, 14
- Methionine Metabolism: 15, 11
- Folate Metabolism: 15, 15
- Histidine metabolism: 15, 18
- Aromatic Compounds Degradation, B Ketoadipate pathway: 14, 12
- PHAs Metabolism: 14, 1
- Threonine and Lysine Metabolism: 13, 17
- Pentose phosphate pathway: 13, 17
- Reactions with no subsystem: 12, 12
- Carbohydrates and related molecules: 12, 7
- Murein Biosynthesis: 11, 9
- Glycine and Serine Metabolism: 10, 11
- Citric Acid Cycle: 9, 9
- Cysteine Metabolism: 9, 16
- Membrane Metabolism: 9, 1
- Amino acids and related molecules: 8, 6
- 4 hydroxyphenylacetate catabolism: 7, 8
- Nucleotides and nucleic acids: 7, 6
- Nitrogen metabolism: 7, 6
- Methylglyoxal Metabolism: 7, 10
- Phosphate and sulfur: 7, 1
- Pyruvate metabolism: 6, 11
- Alanine and Aspartate Metabolism: 6, 11
- Anaplerotic Reactions: 6, 9
- Aromatic Compound degradation: 5, 5
- Putative Transporters: 5, 2
- Glutamate metabolism: 5, 11
- NAD Metabolism: 5, 3
- Tyrosine metabolism: 4, 5
- Vitamins and Cofactor Biosynthesis: 4, 4
- Nucleotides: 4, 3
- Sulfur metabolism: 4, 3
- Fatty Acid Metabolism: 4, 1
- Central Metabolism: 4, 7
- Glyoxylate and dicarboxylate metabolism: 4, 7
- Glycolysis: 3, 4
- Aromatic Acid Breakdown: 3, 4
- Fatty Acid Degradation: 3, 3
- Nucleotide Metabolism: 3, 3
- TCA cycle: 3, 5
- Glycerolipid metabolism: 3, 7
- Folate biosynthesis: 3, 3
- Pyrimidine catabolism: 3, 3
- Polyprenyl Metabolism: 3, 2
- Fatty acid activation: 3, 1
- Fructose and mannose metabolism: 3, 3
- Membrane bioenergetics: 3, 1
- Galactose metabolism: 3, 0
- Glycine, serine, alanine, and threonine metabolism: 3, 3
- Pyrimidine metabolism: 3, 2
- Pentose and glucuronate interconversions: 3, 2
- Redox Metabolism: 2, 3
- Purine metabolism: 2, 2
- ATP-driven transport: 2, 8
- Alternate Carbon and Nitrogen source, Amines and Polyamines Metabolism: 2, 3
- Butanoate metabolism: 2, 1
- Other Amino Acid Metabolism: 2, 5
- Riboflavin metabolism: 2, 1
- Photosynthesis: 2, 1
- Glyoxylate Metabolism: 2, 3
- Calvin cycle/Pentose phosphate pathway: 2, 2
- Mannitol Metabolism: 2, 1
- Biomass and maintenance functions: 2, 2
- Gluconeogenesis: 2, 1
- Respiration: 2, 2
- Glycogen and sucrose metabolism: 2, 1
- Xylan Metabolism: 2, 2
- Benzoate degradation: 1, 2
- Urea cycle and metabolism of amino groups: 1, 1
- Carbohydrate Metabolism: 1, 0
- Propanoate metabolism: 1, 1
- Purine metabolism (De novo): 1, 2
- IMP Biosynthesis: 1, 2
- Stickland Reaction: 1, 1
- Glycine, serine and threonine metabolism: 1, 2
- Cellulose Metabolism: 1, 0
- Other function: 1, 1
- UTP/CTP de novo Synthesis: 1, 0
- Fatty acid synthesis: 1, 0
- Methane metabolism: 1, 4
- Energy Metabolism: 1, 0
- Citrate cycle (TCA cycle): 1, 1
- Channel-type facilitator: 1, 6
- Laminarine Metabolism: 1, 1
- Starch and sucrose metabolism: 1, 1
- Terpenoid backbone biosynthesis: 1, 1
- 1 2 Propanediol Catabolism: 1, 1
- Inositol Metabolism: 1, 1
- Respiratory chain: 1, 1
- Nicotinate and nicotinamide metabolism: 1, 1
- Other: 1, 0
- Amino Acid Metabolism: 1, 2
- Vitamin B6 metabolism: 1, 3
- Raffinose Metabolism: 1, 1
- Alternate Carbon source: 1, 1
- PEP-dependent transporter: 1, 5
- Secondary transporters: 1, 0
- Oxidoreduction of electron transfer metabolites: 1, 1
- SUCC transport: 1, 1
- Cofactor and Prosthetic Group Metabolism: 1, 3
- Thiamine metabolism: 1, 1
- Tryptophan metabolism: 1, 4
- UREA CYCLE: 1, 3
- Transport, ABC system: 1, 5

Biomass reaction Biomass reaction: 0.000215957 10-Formyltetrahydrofolate + 0.497466 L-Alanine + 0.000215957 S-Adenosyl-L-methionine + 0.286451 L-Arginine + 0.233442 L-Asparagine + 0.233442 L-Aspartate + 52.4155 ATP + 0.00504062 Calcium + 0.00504062 Chloride + 0.000557809 Coenzyme A + 9.68419e-05 Co2+ + 0.129292 CTP + 0.000686609 Cu2+ + 0.0886878 L-Cysteine + 0.0253397 DATP + 0.0261638 DCTP + 0.0261638 DGTP + 0.0253397 DTTP + 0.000215957 Flavin adenine dinucleotide oxidized + 0.00650293 Fe2+ + 0.00756142 Fe3+ + 0.254849 L-Glutamine + 0.254849 L-Glutamate + 0.59329 Glycine + 0.208303 GTP + 47.0666 H2O + 0.0917461 L-Histidine + 0.281354 L-Isoleucine + 0.189029 Potassium + 0.436303 L-Leucine + 0.332324 L-Lysine + 0.148832 L-Methionine + 0.00840103 Magnesium + 0.000215957 5,10-Methylenetetrahydrofolate + 0.000669178 Mn2+ + 9.68419e-05 Menaquinol 8 + 0.00177318 Nicotinamide adenine dinucleotide + 0.000432883 Nicotinamide adenine dinucleotide phosphate + 0.179414 L-Phenylalanine + 0.214074 L-Proline + 0.000215957 Pyridoxal 5'-phosphate + 0.000215957 Riboflavin + 0.208977 L-Serine + 0.004201 Sulfate + 0.000215957 5,6,7,8-Tetrahydrofolate + 0.000215957 Thiamine diphosphate + 0.245675 L-Threonine + 0.0550478 L-Tryptophan + 0.133541 L-Tyrosine + 0.0968419 Undecaprenyl-diphospho-N-acetylmuramoyl-(N-acetylglucosamine)-L-ala-D-glu-meso-2,6-diaminopimeloyl-D-ala-D-ala + 0.139553 UTP + 0.409798 L-Valine + 0.000330231 Zinc => 52.2462 ADP + 52.2462 H+ + 52.242 Phosphate + 0.749462 Diphosphate